A KEGG organism pathway
Organism: Nymphaea colorata (blue-petal water lily) (Eukaryotes > Plants > Basal angiosperms > Water-lily family)
The steps and any description are KEGG's general ones. This genome's genes are matched to them by orthology.

Genes:
- 116246521: U1 spliceosomal RNA [K14276]
- 116249370: U1 spliceosomal RNA [K14276]
- 116246533: U1 spliceosomal RNA [K14276]
- 116251751: U1 spliceosomal RNA [K14276]
- 116246504: U1 spliceosomal RNA [K14276]
- 116246503: U1 spliceosomal RNA [K14276]
- 116249406: U1 spliceosomal RNA [K14276]
- 116267357: U2 spliceosomal RNA [K14277]
- 116253760: U2 spliceosomal RNA [K14277]
- 116253763: U2 spliceosomal RNA [K14277]
- 116266499: U2 spliceosomal RNA [K14277]
- 116249408: U2 spliceosomal RNA [K14277]
- 116263474: U4 spliceosomal RNA [K14278]
- 116265100: U4 spliceosomal RNA [K14278]
- 116266489: U5 spliceosomal RNA [K14279]
- 116253768: U5 spliceosomal RNA [K14279]
- 116263475: U6 spliceosomal RNA [K14280]
- 116259759: U6 spliceosomal RNA [K14280]
- 116255619: DEAD-box ATP-dependent RNA helicase 42-like isoform X1 [K12811; EC 5.6.2.7]
- 116261009: DEAD-box ATP-dependent RNA helicase 15 [K12812; EC 5.6.2.7]
- 116256522: DEAD-box ATP-dependent RNA helicase 15-like [K12812; EC 5.6.2.7]
- 116264156: pre-mRNA-splicing factor ATP-dependent RNA helicase DEAH1 [K12813; EC 5.6.2.6]
- 116257518: pre-mRNA-splicing factor ATP-dependent RNA helicase DEAH1-like isoform X1 [K12813; EC 5.6.2.6]
- 116268041: LOW QUALITY PROTEIN: pre-mRNA-splicing factor ATP-dependent RNA helicase DEAH7-like [K12815; EC 5.6.2.6]
- 116258974: pre-mRNA-splicing factor ATP-dependent RNA helicase DEAH7 isoform X1 [K12815; EC 5.6.2.6]
- 116262058: uncharacterized protein LOC116262058 [K12816]
- 116267988: uncharacterized protein LOC116267988 [K12816]
- 116246340: uncharacterized protein LOC116246340 [K12817]
- 116250341: pre-mRNA-splicing factor ATP-dependent RNA helicase DEAH10-like [K12818; EC 5.6.2.6]
- 116251057: probable pre-mRNA-splicing factor ATP-dependent RNA helicase DEAH4 [K12818; EC 5.6.2.6]
- 116262014: ATP-dependent RNA helicase DEAH11, chloroplastic-like isoform X1 [K12818; EC 5.6.2.6]
- 116263989: LOW QUALITY PROTEIN: probable pre-mRNA-splicing factor ATP-dependent RNA helicase DEAH5 [K12818; EC 5.6.2.6]
- 116264085: pre-mRNA-splicing factor ATP-dependent RNA helicase DEAH10-like isoform X1 [K12818; EC 5.6.2.6]
- 116259364: pre-mRNA-splicing factor ATP-dependent RNA helicase DEAH10-like isoform X1 [K12818; EC 5.6.2.6]
- 116266242: pre-mRNA-splicing factor SLU7 [K12819]
- 116262284: probable pre-mRNA-splicing factor ATP-dependent RNA helicase DEAH2 isoform X1 [K12820; EC 5.6.2.6]
- 116261574: uncharacterized protein LOC116261574 [K11086]
- 116262830: uncharacterized protein LOC116262830 [K11086]
- 116249845: small nuclear ribonucleoprotein SmD1a [K11087]
- 116246358: uncharacterized protein LOC116246358 [K11096]
- 116260804: small nuclear ribonucleoprotein SmD3b-like [K11088]
- 116263423: small nuclear ribonucleoprotein SmD3b-like [K11088]
- 116249578: uncharacterized protein LOC116249578 [K11097]
- 116254236: probable small nuclear ribonucleoprotein F isoform X1 [K11098]
- 116247440: probable small nuclear ribonucleoprotein G [K11099]
- 116264188: U1 small nuclear ribonucleoprotein 70 kDa [K11093]
- 116262120: U1 small nuclear ribonucleoprotein A isoform X1 [K11091]
- 116260668: U1 small nuclear ribonucleoprotein C-like [K11095]
- 116265171: U1 small nuclear ribonucleoprotein C-like [K11095]
- 116259728: pre-mRNA-processing protein 40A [K12821]
- 116251318: RNA-binding motif protein 25 isoform X1 [K12822]
- 116250733: DEAD-box ATP-dependent RNA helicase 20-like [K12823; EC 5.6.2.7]
- 116254123: ATP-dependent RNA helicase-like protein DB10 isoform X1 [K12823; EC 5.6.2.7]
- 116245245: DEAD-box ATP-dependent RNA helicase 20 [K12823; EC 5.6.2.7]
- 116247249: ATP-dependent RNA helicase-like protein DB10 [K12823; EC 5.6.2.7]
- 116255250: ATP-dependent RNA helicase DBP2-like [K12823; EC 5.6.2.7]
- 116248445: pre-mRNA-processing protein 40C isoform X1 [K12824]
- 116262312: transcription initiation factor TFIID subunit 15b [K13098]
- 116257768: U2 small nuclear ribonucleoprotein A' isoform X1 [K11092]
- 116261722: U2 small nuclear ribonucleoprotein B''-like [K11094]
- 116260309: probable splicing factor 3A subunit 1 [K12825]
- 116256998: uncharacterized protein LOC116256998 [K12826]
- 116267255: splicing factor SF3a60 homolog [K12827]
- 116245609: LOW QUALITY PROTEIN: uncharacterized protein LOC116245609 [K12828]
- 116248763: uncharacterized protein LOC116248763 [K12828]
- 116267772: uncharacterized protein LOC116267772 [K12829]
- 116254201: spliceosome-associated protein 130 A [K12830]
- 116255519: uncharacterized protein LOC116255519 [K12830]
- 116250942: uncharacterized protein LOC116250942 [K12831]
- 116259926: uncharacterized protein LOC116259926 isoform X1 [K12831]
- 116264542: uncharacterized protein LOC116264542 [K12832]
- 116246152: uncharacterized protein At4g14342 [K12832]
- 116264890: splicing factor 3B subunit 6-like protein [K12833]
- 116263413: PHD finger-like domain-containing protein 5A [K12834]
- 116254289: PHD finger-like domain-containing protein 5A [K12834]
- 116254559: DEAD-box ATP-dependent RNA helicase 24 isoform X1 [K12835; EC 5.6.2.7]
- 116264506: splicing factor U2af small subunit B-like [K12836]
- 116250300: splicing factor U2af large subunit B-like isoform X1 [K12837]
- 116252573: splicing factor U2af large subunit A isoform X1 [K12837]
- 116249244: splicing factor U2af large subunit B-like isoform X1 [K12837]
- 116246375: uncharacterized protein LOC116246375 [K12839]
- 116267748: DNA-damage-repair/toleration protein DRT111, chloroplastic [K12840]
- 116258579: protein RRC1-like isoform X1 [K12842]
- 116264130: sm-like protein LSM2 [K12621]
- 116263571: sm-like protein LSM3A [K12622]
- 116256113: probable U6 snRNA-associated Sm-like protein LSm4 isoform X1 [K12623]
- 116260250: probable U6 snRNA-associated Sm-like protein LSm4 isoform X1 [K12623]
- 116249603: sm-like protein LSM5 [K12624]
- 116254079: uncharacterized protein LOC116254079 [K12625]
- 116257421: sm-like protein LSM7 [K12626]
- 116247146: sm-like protein LSM8 [K12627]
- 116265736: protein RDM16 isoform X1 [K12843]
- 116248112: U4/U6 small nuclear ribonucleoprotein PRP4-like protein [K12662]
- 116260861: peptidyl-prolyl cis-trans isomerase CYP22 [K09567; EC 5.2.1.8]
- 116259043: U4/U6 small nuclear ribonucleoprotein Prp31 homolog [K12844]
- 116263326: uncharacterized protein LOC116263326 [K12845]
- 116252279: uncharacterized protein LOC116252279 [K12846]
- 116248601: uncharacterized protein LOC116248601 [K12847]
- 116267805: SART-1 family protein DOT2 [K11984]
- 116253941: uncharacterized protein LOC116253941 [K12848]
- 116261742: pre-mRNA-splicing factor 38 [K12849]
- 116255856: pre-mRNA splicing factor SR-like 1 [K12850]
- 116264388: 110 kDa U5 small nuclear ribonucleoprotein component CLO-like [K12852]
- 116245646: DExH-box ATP-dependent RNA helicase DExH12 [K12854; EC 5.6.2.6]
- 116252383: protein STABILIZED1 [K12855]
- 116251531: pre-mRNA-processing-splicing factor 8A [K12856]
- 116251570: uncharacterized protein LOC116251570 [K12857]
- 116259031: DEAD-box ATP-dependent RNA helicase 21 [K12858; EC 5.6.2.7]
- 116247263: thioredoxin-like protein YLS8 isoform X1 [K12859]
- 116259854: thioredoxin-like protein YLS8 [K12859]
- 116253093: pre-mRNA-processing factor 19-like [K10599; EC 2.3.2.27]
- 116255742: cell division cycle 5-like protein [K12860]
- 116259972: pre-mRNA-splicing factor SPF27 homolog [K12861]
- 116254959: protein pleiotropic regulatory locus 1 [K12862]
- 116245179: LOW QUALITY PROTEIN: uncharacterized protein LOC116245179 [K12862]
- 116261117: uncharacterized protein LOC116261117 [K12863]
- 116248602: uncharacterized protein LOC116248602 [K12864]
- 116252780: heat shock cognate 70 kDa protein-like [K03283]
- 116253389: heat shock cognate 70 kDa protein-like [K03283]
- 116254282: heat shock cognate 70 kDa protein-like isoform X1 [K03283]
- 116254350: heat shock 70 kDa protein 3-like [K03283]
- 116254353: heat shock cognate 70 kDa protein-like [K03283]
- 116254354: heat shock 70 kDa protein 18-like [K03283]
- 116255409: heat shock cognate 70 kDa protein 2 [K03283]
- 116255713: heat shock cognate 70 kDa protein 2-like [K03283]
- 116257538: stromal 70 kDa heat shock-related protein, chloroplastic-like [K03283]
- 116258113: uncharacterized protein LOC116258113 isoform X1 [K12865]
- 116255248: SNW/SKI-interacting protein A isoform X1 [K06063]
- 116248034: uncharacterized protein LOC116248034 [K12867]
- 116258730: uncharacterized protein LOC116258730 [K12868]
- 116250716: uncharacterized protein LOC116250716 [K12869]
- 116259938: uncharacterized protein LOC116259938 [K12870]
- 116267332: peptidyl-prolyl cis-trans isomerase CYP18-2 [K12733; EC 5.2.1.8]
- 116262272: uncharacterized protein LOC116262272 [K12871]
- 116262407: uncharacterized protein LOC116262407 [K12871]
- 116267218: zinc finger CCCH domain-containing protein 40-like [K12872]
- 116246988: protein BUD31 homolog 2 [K12873]
- 116259433: protein BUD31 homolog 2-like [K12873]
- 116265588: uncharacterized protein LOC116265588 [K12874]
- 116260382: uncharacterized protein LOC116260382 isoform X1 [K12875]
- 116250540: eukaryotic initiation factor 4A-3-like [K13025; EC 5.6.2.7]
- 116248467: eukaryotic initiation factor 4A-3 [K13025; EC 5.6.2.7]
- 116259274: RNA-binding protein Y14A [K12876]
- 116261426: protein mago nashi homolog [K12877]
- 116260918: THO complex subunit 1 [K12878]
- 116258868: THO complex subunit 2 isoform X1 [K12879]
- 116250584: THO complex subunit 3 [K12880]
- 116262297: THO complex subunit 4D-like [K12881]
- 116255075: THO complex subunit 4B-like [K12881]
- 116256654: THO complex subunit 4B-like isoform X1 [K12881]
- 116254428: nuclear cap-binding protein subunit 1 [K12882]
- 116260078: nuclear cap-binding protein subunit 2 [K12883]
- 116260761: UBP1-associated protein 2A-like [K12741]
- 116250768: glycine-rich RNA-binding protein 3, mitochondrial-like isoform X1 [K12741]
- 116251443: heterogeneous nuclear ribonucleoprotein 1 [K12741]
- 116262012: UBP1-associated protein 2B-like [K12741]
- 116253692: UBP1-associated protein 2A-like isoform X1 [K12741]
- 116253718: UBP1-associated protein 2A-like [K12741]
- 116256732: UBP1-associated protein 2C-like [K12741]
- 116246187: UBP1-associated protein 2C [K12741]
- 116257425: glycine-rich RNA-binding protein 2, mitochondrial [K12741]
- 116247849: glycine-rich RNA-binding protein 3, mitochondrial-like [K12741]
- 116259228: glycine-rich RNA-binding protein 2, mitochondrial-like [K12741]
- 116261451: serine/arginine-rich splicing factor SR34A-like isoform X1 [K12890]
- 116262188: serine/arginine-rich splicing factor SR30-like isoform X1 [K12890]
- 116263038: serine/arginine-rich splicing factor SR34A-like [K12890]
- 116254181: serine/arginine-rich splicing factor SR30-like isoform X1 [K12890]
- 116252840: serine/arginine-rich splicing factor SC35-like [K12891]
- 116265735: serine/arginine-rich splicing factor SC35-like [K12891]
- 116245950: serine/arginine-rich splicing factor RS31 isoform X2 [K12893]
- 116247318: serine/arginine-rich splicing factor RS41-like isoform X1 [K12893]
- 116260262: serine/arginine-rich splicing factor RS41-like isoform X1 [K12893]
- 116263381: serine/arginine-rich splicing factor RSZ21A-like [K12896]
- 116254278: serine/arginine-rich splicing factor RS2Z32-like isoform X1 [K12896]
- 116256134: serine/arginine-rich splicing factor RSZ21A-like isoform X1 [K12896]
- 116256237: serine/arginine-rich splicing factor RSZ21A-like [K12896]
- 116248085: serine/arginine-rich splicing factor SR45a-like [K12897]
- 116253352: serine/arginine-rich SC35-like splicing factor SCL28 [K12900]
- 116255761: serine/arginine-rich SC35-like splicing factor SCL30 [K12900]
- 116256834: serine/arginine-rich SC35-like splicing factor SCL30A isoform X1 [K12900]

The pathway described above: Spliceosome - Nymphaea colorata (blue-petal water lily)
KEGG pathway ncol03040
Class: Genetic Information Processing > Transcription

After transcription, eukaryotic mRNA precursors contain protein-coding exons and noncoding introns. In the following splicing, introns are excised and exons are joined by a macromolecular complex, the spliceosome. The standard spliceosome is made up of five small nuclear ribonucleoproteins (snRNPs), U1, U2, U4, U5, and U6 snRNPs, and several spliceosome-associated proteins (SAPs). Spliceosomes are not a simple stable complex, but a dynamic family of particles that assemble on the mRNA precursor and help fold it into a conformation that allows transesterification to proceed. Various spliceosome forms (e.g. A-, B- and C-complexes) have been identified.
